A KEGG organism pathway
Organism: Mycobacterium intracellulare MOTT-02 (Prokaryotes > Bacteria > Actinomycetota > Mycobacterium)
Derived from the reference map by orthology, which does not show that the pathway is active here.

Reactions
- Obtusifoliol => 4alpha-Methyl-5alpha-ergosta-8,14,24(28)-trien-3beta-ol. Obtusifoliol + 3 [Reduced NADPH---hemoprotein reductase] + 3 Oxygen <=> 4alpha-Methyl-5alpha-ergosta-8,14,24(28)-trien-3beta-ol + Formate + 3 [Oxidized NADPH---hemoprotein reductase] + 4 H2O (R05731, EC 1.14.14.154). Catalysed by sterol 14alpha-demethylase: OCO_10820, OCO_06010.
- Lanosterol => 4,4-Dimethyl-5alpha-cholesta-8,14,24-trien-3beta-ol. Lanosterol + 3 [Reduced NADPH---hemoprotein reductase] + 3 Oxygen <=> 4,4-Dimethyl-5alpha-cholesta-8,14,24-trien-3beta-ol + Formate + 3 [Oxidized NADPH---hemoprotein reductase] + 4 H2O (R05640, EC 1.14.14.154). Catalysed by sterol 14alpha-demethylase: OCO_10820, OCO_06010.
- Lanosterol => 4,4-Dimethyl-5alpha-cholesta-8,14,24-trien-3beta-ol. Lanosterol + 6 Reduced ferredoxin + 6 H+ + 3 Oxygen <=> 4,4-Dimethyl-5alpha-cholesta-8,14,24-trien-3beta-ol + Formate + 6 Oxidized ferredoxin + 4 H2O (R12323, EC 1.14.15.36). Catalysed by sterol 14alpha-demethylase: OCO_10820, OCO_06010.

The pathway described above: Steroid biosynthesis - Mycobacterium intracellulare MOTT-02
KEGG pathway mit00100
Class: Metabolism > Lipid metabolism
